GMP biosynthesis in Gottschalkia purinilytica

Class: Purine metabolism. Proteins placed by automatic annotation (unreviewed entries).

Sub-pathway: GMP from XMP (L-Gln route)
Step 1 of 1: GMP synthase (glutamine-hydrolyzing) (EC 6.3.5.2). Genes: guaA (CLPU_2c00320, A0A0L0WDR2)
  XMP + L-glutamine + ATP + H2O = GMP + L-glutamate + AMP + diphosphate + 2 H(+) [RHEA:11680]
